L-phenylalanine biosynthesis in Verrucosispora sioxanthis

Class: Amino-acid biosynthesis. Proteins placed by automatic annotation (unreviewed entries).

Sub-pathway: phenylpyruvate from prephenate
Step 1 of 1: prephenate dehydratase (EC 4.2.1.51). Genes: pheA (ENC19_21050, A0A6M1L9J0)
  prephenate + H(+) = 3-phenylpyruvate + CO2 + H2O [RHEA:21648]
